phosphopantothenate biosynthesis I in Minicystis rosea
Subsystem of Minicystis-rosea (paromita98/RECONSTRUCTION-OF-GENOME-SCALE-METABOLIC-MODEL), a genome-scale metabolic model of Minicystis rosea. It holds 7 reactions and 4 genes.

1. 2-dehydropantoate formaldehyde-lyase (3-methyl-2-oxobutanoate-forming) (rxn00905_c0), EC 2.1.2.11
   Formaldehyde + 3-Methyl-2-oxobutanoate → 2-Dehydropantoate  (cytosol)
   Genes: NZ_CP016211_1_12745943_12745176

2. 5,10-Methylenetetrahydrofolate:3-methyl-2-oxobutanoate hydroxymethyltransferase (rxn00912_c0), EC 2.1.2.11
   H2O + 5-10-Methylenetetrahydrofolate + 3-Methyl-2-oxobutanoate ⇌ Tetrahydrofolate + 2-Dehydropantoate  (cytosol)
   Genes: NZ_CP016211_1_12745943_12745176

3. (R)-Pantoate:NADP+ 2-oxidoreductase (rxn01790_c0), EC 1.1.1.169
   NADP + Pantoate ⇌ H+ + NADPH + 2-Dehydropantoate  (cytosol)
   Genes: NZ_CP016211_1_9429298_9430269

4. (R)-Pantoate:beta-alanine ligase (AMP-forming) (rxn01791_c0), EC 6.3.2.1
   ATP + beta-Alanine + Pantoate → 2 H+ + AMP + PPi + PAN  (cytosol)
   Genes: NZ_CP016211_1_8153740_8154585

5. ATP:pantothenate 4'-phosphotransferase (rxn12510_c0), EC 2.7.1.33
   ATP + PAN → H+ + ADP + 4-phosphopantothenate  (cytosol)
   Genes: NZ_CP016211_1_13496005_13496763

6. ATP:pantothenate 4'-phosphotransferase (rxn02128_c0), EC 2.7.1.33
   ATP + Pantetheine → H+ + ADP + Phosphopantetheine  (cytosol)
   Genes: NZ_CP016211_1_13496005_13496763

7. ATP:pantothenate 4'-phosphotransferase (rxn03047_c0), EC 2.7.1.33
   ATP + N-Pantothenoylcysteine → H+ + ADP + (R)-4'-Phosphopantothenoyl-L-cysteine  (cytosol)
   Genes: NZ_CP016211_1_13496005_13496763